L-asparagine biosynthesis in Levilactobacillus hammesii DSM 16381

Class: Amino-acid biosynthesis. Proteins placed by automatic annotation (unreviewed entries).

Sub-pathway: L-asparagine from L-aspartate (ammonia route)
Step 1 of 1: aspartate--ammonia ligase (EC 6.3.1.1). Genes: asnA (FD28_GL000748, A0A0R1UMX4)
  L-aspartate + NH4(+) + ATP = L-asparagine + AMP + diphosphate + H(+) [RHEA:11372]
